Glycolysis in Amphritea japonica ATCC BAA-1530

Class: Carbohydrate degradation. Proteins placed by automatic annotation (unreviewed entries).

Sub-pathway: D-glyceraldehyde 3-phosphate and glycerone phosphate from D-glucose
Step 2 of 4: glucose-6-phosphate isomerase (EC 5.3.1.9). Genes: pgi (AMJAP_0872, A0A7R6SRP2)
  alpha-D-glucose 6-phosphate = beta-D-fructose 6-phosphate [RHEA:11816]
Step 3 of 4: 6-phosphofructokinase (EC 2.7.1.11). Genes: pfkA (AMJAP_0827, A0A7R6SRQ6)
  beta-D-fructose 6-phosphate + ATP = beta-D-fructose 1,6-bisphosphate + ADP + H(+) [RHEA:16109]
Step 4 of 4: fructose-bisphosphate aldolase (EC 4.1.2.13). Genes: fbaA (AMJAP_0258, A0A7R6SRW1)
  beta-D-fructose 1,6-bisphosphate = D-glyceraldehyde 3-phosphate + dihydroxyacetone phosphate [RHEA:14729]

Sub-pathway: D-glyceraldehyde 3-phosphate from glycerone phosphate
Step 1 of 1: triose-phosphate isomerase (EC 5.3.1.1). Genes: tpiA (AMJAP_3120, A0A7R6SUH1)
  D-glyceraldehyde 3-phosphate = dihydroxyacetone phosphate [RHEA:18585]

Sub-pathway: pyruvate from D-glyceraldehyde 3-phosphate
Step 2 of 5: phosphoglycerate kinase (EC 2.7.2.3). Genes: pgk (AMJAP_0257, A0A7R6SR67)
  (2R)-3-phosphoglycerate + ATP = (2R)-3-phospho-glyceroyl phosphate + ADP [RHEA:14801]
Step 3 of 5: phosphoglycerate mutase (2,3-diphosphoglycerate-dependent) (EC 5.4.2.11); phosphoglycerate mutase (2,3-diphosphoglycerate-independent) (EC 5.4.2.12). Genes: gpmI (AMJAP_0800, A0A7R6P1V7)
  (2R)-2-phosphoglycerate = (2R)-3-phosphoglycerate [RHEA:15901]
Step 4 of 5: phosphopyruvate hydratase (EC 4.2.1.11). Genes: eno (AMJAP_0491, A0A7R6SRF5)
  (2R)-2-phosphoglycerate = phosphoenolpyruvate + H2O [RHEA:10164]
Step 5 of 5: pyruvate kinase (EC 2.7.1.40). Genes: pyk (AMJAP_3279, A0A7R6P8L6)
  pyruvate + ATP = phosphoenolpyruvate + ADP + H(+) [RHEA:18157]
